Polyamine metabolism > putrescine biosynthesis > cytosolic pathway
Aegilops tauschii, MapMan bin assignment (PLAZA 5.0)

Identifier: 8.1.2
Parent bin: Polyamine metabolism > putrescine biosynthesis
Child terms with annotated genes: Polyamine metabolism > putrescine biosynthesis > cytosolic pathway > ornithine decarboxylase (3)

Polyamine metabolism > putrescine biosynthesis > cytosolic pathway > ornithine decarboxylase (3):
- AET5Gv20771400
- AET5Gv20705900
- AET7Gv20392800
